Pathway: Fructose and mannose metabolism - Gadus morhua (Atlantic cod)
KEGG pathway gmh00051
Organism: Gadus morhua (Atlantic cod) (Eukaryotes > Animals > Fishes > other Teleostei)
Genes are placed on KEGG's reference pathway by orthology. The organism may not use every step.
Class: Metabolism > Carbohydrate metabolism

## GDP-Man biosynthesis, Man => GDP-Man (module M01015, complete in this genome)
1) D-Mannose => D-Mannose 6-phosphate. ATP + D-Mannose <=> ADP + D-Mannose 6-phosphate (R01326, EC 2.7.1.1). Catalysed by hexokinase: 115540429, hk2 (115544957), 115546972, 115558187.
2) D-Mannose 6-phosphate <=> D-Mannose 1-phosphate (R01818, EC 5.4.2.8). Catalysed by phosphomannomutase: pmm2 (115540705).
3) D-Mannose 1-phosphate => GDP-mannose. GTP + D-Mannose 1-phosphate <=> Diphosphate + GDP-mannose (R00885, EC 2.7.7.13). Catalysed by mannose-1-phosphate guanylyltransferase: gmppaa (115533355), gmppb (115557782).

## GDP-L-Fuc biosynthesis, GDP-Man => GDP-L-Fuc (module M01016, complete in this genome)
1) GDP-mannose => GDP-4-dehydro-6-deoxy-D-mannose. GDP-mannose <=> GDP-4-dehydro-6-deoxy-D-mannose + H2O (R00888, EC 4.2.1.47). Catalysed by GDPmannose 4,6-dehydratase: gmds (115555735).
2) GDP-4-dehydro-6-deoxy-D-mannose => GDP-L-fucose. GDP-L-fucose + NADP+ <=> GDP-4-dehydro-6-deoxy-D-mannose + NADPH + H+ (R05692, EC 1.1.1.271). Catalysed by GDP-L-fucose synthase: tsta3 (115555554), 115557312.

## Further reactions
D-Fructose 6-phosphate <=> D-Mannose 6-phosphate. D-Mannose 6-phosphate <=> D-Fructose 6-phosphate (R00772, EC 5.3.1.8). Catalysed by mannose-6-phosphate isomerase: mpi (115551037).
D-Fructose => D-Fructose 6-phosphate. ATP + D-Fructose <=> ADP + D-Fructose 6-phosphate (R00760, EC 2.7.1.1). Catalysed by hexokinase: 115540429, hk2, 115546972, 115558187.
D-Fructose 6-phosphate => D-Fructose 1,6-bisphosphate. ATP + D-Fructose 6-phosphate <=> ADP + D-Fructose 1,6-bisphosphate (R00756, EC 2.7.1.11). Catalysed by 6-phosphofructokinase 1: pfkla (115533035), pfkpa (115537609), pfkma (115540575), pfkp (115548889).
D-Fructose 1,6-bisphosphate <=> D-Glyceraldehyde 3-phosphate. D-Fructose 1,6-bisphosphate <=> Glycerone phosphate + D-Glyceraldehyde 3-phosphate (R01068, EC 4.1.2.13). Catalysed by fructose-bisphosphate aldolase, class I: 115531475, aldoa (115538277), aldocb (115547031), aldob (115552013), aldoca (115561766).
D-Glyceraldehyde 3-phosphate <=> Glycerone phosphate (R01015, EC 5.3.1.1). Catalysed by triosephosphate isomerase (TIM): tpi1b (115553980).
beta-D-Fructose 2,6-bisphosphate => D-Fructose 6-phosphate. beta-D-Fructose 2,6-bisphosphate + H2O <=> D-Fructose 6-phosphate + Orthophosphate (R00763, EC 3.1.3.46). Catalysed by 6-phosphofructo-2-kinase / fructose-2,6-biphosphatase 3: pfkfb3 (115542845); 6-phosphofructo-2-kinase / fructose-2,6-biphosphatase 1: pfkfb1 (115540279), 115555563; 6-phosphofructo-2-kinase / fructose-2,6-biphosphatase 2: pfkfb2b (115557216).
D-Fructose => D-Fructose 1-phosphate. ATP + D-Fructose <=> ADP + D-Fructose 1-phosphate (R00866, EC 2.7.1.3). Catalysed by ketohexokinase: khk (115558824).
D-Fructose 1-phosphate <=> Glycerone phosphate + D-Glyceraldehyde (R02568, EC 4.1.2.13). Catalysed by fructose-bisphosphate aldolase, class I: 115531475, aldoa, aldocb, aldob, aldoca.
D-Glyceraldehyde => D-Glyceraldehyde 3-phosphate. ATP + D-Glyceraldehyde <=> ADP + D-Glyceraldehyde 3-phosphate (R01059, EC 2.7.1.28). Catalysed by triose/dihydroxyacetone kinase / FAD-AMP lyase (cyclizing): tkfc (115529145).
beta-D-Fructose 2,6-bisphosphate => beta-D-Fructose 6-phosphate. beta-D-Fructose 2,6-bisphosphate + H2O <=> beta-D-Fructose 6-phosphate + Orthophosphate (R02731, EC 3.1.3.46). Catalysed by 6-phosphofructo-2-kinase / fructose-2,6-biphosphatase 3: pfkfb3.
D-Sorbitol <=> D-Fructose. D-Sorbitol + NAD+ <=> D-Fructose + NADH + H+ (R00875, EC 1.1.1.14). Catalysed by L-iditol 2-dehydrogenase: sord (115558973).
D-Sorbitol <=> alpha-D-Glucose. D-Sorbitol + NADP+ <=> alpha-D-Glucose + NADPH + H+ (R01787, EC 1.1.1.21). Catalysed by aldehyde reductase: akr1b1.2 (115531901).
alpha-D-Glucose <=> D-Fructose (R00878, EC 5.3.1.5). Catalysed by xylose isomerase: 115553783.
L-Fucose 1-phosphate <=> GDP-L-fucose. GTP + L-Fucose 1-phosphate <=> Diphosphate + GDP-L-fucose (R01951, EC 2.7.7.30). Catalysed by fucose-1-phosphate guanylyltransferase: fpgt (115555292).
L-Fucose => L-Fucono-1,5-lactone. L-Fucose + NAD+ <=> L-Fucono-1,5-lactone + NADH + H+ (R08926, EC 1.1.1.122). Catalysed by D-threo-aldose 1-dehydrogenase: hsd17b14 (115530929).
L-Fuconate => 2-Dehydro-3-deoxy-L-fuconate. L-Fuconate <=> 2-Dehydro-3-deoxy-L-fuconate + H2O (R03688, EC 4.2.1.68). Catalysed by L-fuconate dehydratase: enosf1 (115537139).

## Modules complete in this genome
GDP-L-Fuc biosynthesis, GDP-Man => GDP-L-Fuc (M01016)
GDP-Man biosynthesis, Man => GDP-Man (M01015)
GDP-Man biosynthesis, Fru-6P => GDP-Man (M01000)
